RNA processing > RNA surveillance > exosome complex > associated co-factor activities > SUPERKILLER (SKI) regulation complex > component SKI8/VIP3
Brassica oleracea, MapMan bin assignment (PLAZA 5.0)

Identifier: 16.4.1.2.6.3
Parent bin: RNA processing > RNA surveillance > exosome complex > associated co-factor activities > SUPERKILLER (SKI) regulation complex

Genes assigned to this bin (2):
- BolC1t00925H
- BolC3t21221H
